Glycine, serine, alanine, and threonine metabolism in Klebsiella pneumoniae ERR2221118
Subsystem of AGORA2 Klebsiella pneumoniae ERR2221118, a genome-scale metabolic model of Klebsiella pneumoniae ERR2221118, version 2.01. It holds 27 reactions and 30 genes.
Reactions are grouped by the subsystem they have in other AGORA2 strains.

- ammonioacetone + H2O + O2 → Hydrogen peroxide + methylglyoxal + Ammonium in the cytoplasm. Aminoacetone:Oxygen Oxidoreductase (Deaminating) (Flavin-Containing) (EC 1.4.3.21, 1.4.3.4, 1.4.3.6), encoded by ERR2221118.contigs.RAST.CDS.2832.
- L-aspartate + ATP → 4-Phospho-L-aspartate + ADP in the cytoplasm. aspartate kinase, irreversible, encoded by ERR2221118.contigs.RAST.CDS.1385 or ERR2221118.contigs.RAST.CDS.4984 or ERR2221118.contigs.RAST.CDS.1613.
- L-Aspartate 4-semialdehyde + NADP+ + phosphate ⇌ 4-Phospho-L-aspartate + H+ + NADPH in the cytoplasm. aspartate-semialdehyde dehydrogenase (EC 1.2.1.11), encoded by ERR2221118.contigs.RAST.CDS.1124 or ERR2221118.contigs.RAST.CDS.5060.
- Choline sulfate + H2O → Choline + H+ + sulfate in the cytoplasm. Choline sulfate sulfohydrolase (EC 3.1.6.6), encoded by ERR2221118.contigs.RAST.CDS.3284.
- Choline + NAD+ → betaine aldehyde + H+ + NADH in the cytoplasm. choline dehydrogenase (EC 1.1.1.-, 1.1.1.1), encoded by ERR2221118.contigs.RAST.CDS.2758.
- betaine aldehyde + H2O + NAD+ → glycine betaine + 2 H+ + NADH in the cytoplasm. betaine-aldehyde dehydrogenase (EC 1.2.1.8), encoded by ERR2221118.contigs.RAST.CDS.2757.
- betaine aldehyde + H2O + NADP+ → glycine betaine + 2 H+ + NADPH in the cytoplasm. betaine-aldehyde dehydrogenase (EC 1.2.1.8), encoded by ERR2221118.contigs.RAST.CDS.2757.
- L-homoserine + NAD+ ⇌ L-Aspartate 4-semialdehyde + H+ + NADH in the cytoplasm. homoserine dehydrogenase (NADH) (EC 1.1.1.3), encoded by ERR2221118.contigs.RAST.CDS.1385 or ERR2221118.contigs.RAST.CDS.4984.
- L-homoserine + NADP+ ⇌ L-Aspartate 4-semialdehyde + H+ + NADPH in the cytoplasm. homoserine dehydrogenase (NADPH) (EC 1.1.1.3), encoded by ERR2221118.contigs.RAST.CDS.4984 or ERR2221118.contigs.RAST.CDS.1385.
- ATP + L-homoserine → ADP + H+ + O-phosphonato-L-homoserine(2-) in the cytoplasm. homoserine kinase (EC 2.7.1.39), encoded by ERR2221118.contigs.RAST.CDS.4985.
- H2O + O-phosphonato-L-homoserine(2-) → phosphate + L-threonine in the cytoplasm. Threonine Synthase (EC 4.2.3.1), encoded by ERR2221118.contigs.RAST.CDS.4986.
- L-threonine → Acetaldehyde + Glycine in the cytoplasm. Threonine aldolase, encoded by ERR2221118.contigs.RAST.CDS.1845.
- Glycine + H+ + Lipoylprotein → S-Aminomethyldihydrolipoylprotein + CO2 in the cytoplasm. glycine-cleavage complex (EC 1.4.4.2), encoded by ERR2221118.contigs.RAST.CDS.5705.
- S-Aminomethyldihydrolipoylprotein + 5,6,7,8-Tetrahydrofolate → Dihydrolipolprotein + 5,10-Methylenetetrahydrofolate + Ammonium in the cytoplasm. glycine cleavage complex (EC 2.1.2.10), encoded by ERR2221118.contigs.RAST.CDS.5707 and ERR2221118.contigs.RAST.CDS.5706.
- Dihydrolipolprotein + NAD+ → H+ + Lipoylprotein + NADH in the cytoplasm. glycine-cleavage complex (EC 1.8.1.4), encoded by (ERR2221118.contigs.RAST.CDS.5706 and ERR2221118.contigs.RAST.CDS.5705) or (ERR2221118.contigs.RAST.CDS.5706 and unknown genes.
- Acetyl-CoA + Glycine → L-2-amino-3-oxobutanoic acid + CoA in the cytoplasm. glycine C-acetyltransferase irreversible, encoded by ERR2221118.contigs.RAST.CDS.4874.
- S-Adenosyl-L-methionine + Glycine → S-Adenosyl-L-homocysteine + H+ + Sarcosine in the cytoplasm. Glycine N-Methyltransferase (EC 2.1.1.156, 2.1.1.162, 2.1.1.20), no gene assigned.
- NAD+ + L-threonine → L-2-amino-3-oxobutanoic acid + H+ + NADH in the cytoplasm. L-threonine dehydrogenase (EC 1.1.1.103), encoded by ERR2221118.contigs.RAST.CDS.4873.
- L-threonine → 2-Oxobutanoate + Ammonium in the cytoplasm. L-Threonine Deaminase (EC 4.3.1.19), encoded by ERR2221118.contigs.RAST.CDS.2497 or ERR2221118.contigs.RAST.CDS.4101.
- 3-Phospho-D-glycerate + NAD+ ⇌ 3-phosphonatooxypyruvate(3-) + H+ + NADH in the cytoplasm. 3-Phospho-D-glycerateNAD+ 2-oxidoreductase (EC 1.1.1.95), encoded by ERR2221118.contigs.RAST.CDS.5714 or ERR2221118.contigs.RAST.CDS.442 or ERR2221118.contigs.RAST.CDS.4299 or ERR2221118.contigs.RAST.CDS.2705.
- 3-phosphonatooxypyruvate(3-) + L-glutamate → 2-Oxoglutarate + O-Phospho-L-serine in the cytoplasm. Phosphoserine Transaminase (EC 2.6.1.52), encoded by ERR2221118.contigs.RAST.CDS.3197.
- H2O + O-Phospho-L-serine → phosphate + L-serine in the cytoplasm. Phosphoserine Phosphatase (L-Serine) (EC 3.1.3.3), encoded by ERR2221118.contigs.RAST.CDS.4967 or ERR2221118.contigs.RAST.CDS.77.
- L-serine + 5,6,7,8-Tetrahydrofolate → Glycine + H2O + 5,10-Methylenetetrahydrofolate in the cytoplasm. glycine hydroxymethyltransferase, encoded by ERR2221118.contigs.RAST.CDS.3243.
- Pyruvate + L-serine ⇌ L-alanine + 3-hydroxypyruvate in the cytoplasm. serine-pyruvate aminotransferase (EC 2.6.1.51), encoded by ERR2221118.contigs.RAST.CDS.5049 and ERR2221118.contigs.RAST.CDS.5049.
- H+ + 3-hydroxypyruvate + NADH ⇌ D-glycerate + NAD+ in the cytoplasm. glycerate dehydrogenase (EC 1.1.1.29), encoded by ERR2221118.contigs.RAST.CDS.95.
- H+ + 3-hydroxypyruvate + NADPH ⇌ D-glycerate + NADP+ in the cytoplasm. Glycerate dehydrogenase (NADP) (EC 1.1.1.79, 1.1.1.81), encoded by ERR2221118.contigs.RAST.CDS.95.
- D-serine → Ammonium + Pyruvate in the cytoplasm. d_Serine deaminase (EC 4.3.1.18), encoded by ERR2221118.contigs.RAST.CDS.3590.